Nitrogen metabolism - Profundibacter amoris
KEGG pathway pamo00910
Organism: Profundibacter amoris (Prokaryotes > Bacteria > Alphaproteobacteria > Profundibacter)
Derived from the reference map by orthology, which does not show that the pathway is active here.
Only part of this genome's gene assignments is listed here.
Class: Metabolism > Energy metabolism

[Denitrification, nitrate => nitrogen (module M00529, complete in this genome)]
Step 1: Nitrate <=> Nitrite. Nitrite + Acceptor + H2O <=> Nitrate + Reduced acceptor (R00798, EC 1.7.99.-). Catalysed by nitrate reductase / nitrite oxidoreductase, alpha subunit: BAR1_02865; nitrate reductase / nitrite oxidoreductase, beta subunit: narH (BAR1_02870); nitrate reductase gamma subunit: narI (BAR1_02880).
Step 2: Nitrite => Nitric oxide. Nitric oxide + H2O + Ferricytochrome c <=> Nitrite + Ferrocytochrome c + H+ (R00783, EC 1.7.2.1). Catalysed by nitrite reductase (NO-forming) / hydroxylamine reductase: BAR1_16565. Alternatively: Nitric oxide + H2O + Oxidized azurin <=> Nitrite + Reduced azurin + H+ (R00785, EC 1.7.2.1). Catalysed by nitrite reductase (NO-forming) / hydroxylamine reductase: BAR1_16565.
Step 3: Nitric oxide => Nitrous oxide. 2 Nitric oxide + 2 Ferrocytochrome c + 2 H+ <=> Nitrous oxide + 2 Ferricytochrome c + H2O (R00294, EC 1.7.2.5). Catalysed by nitric oxide reductase subunit C: BAR1_16570; nitric oxide reductase subunit B: BAR1_16575.
Step 4: Nitrous oxide => Nitrogen. Nitrogen + 2 Ferricytochrome c + H2O <=> Nitrous oxide + 2 Ferrocytochrome c + 2 H+ (R02804, EC 1.7.2.4). Catalysed by nitrous-oxide reductase: nosZ (BAR1_08540).

[Assimilatory nitrate reduction, nitrate => ammonia (module M00531, partly present)]
Step 1: Nitrate <=> Nitrite. Reaction R00798 (BAR1_02865, narH, narI), as in step 1 of module M00529.
Step 2: Nitrite => Ammonia. Ammonia + 3 NAD+ + 2 H2O <=> Nitrite + 3 NADH + 3 H+ (R00787, EC 1.7.1.4). Catalysed by nitrite reductase [NAD(P)H] small subunit: nirD (BAR1_01395); nitrite reductase [NAD(P)H] large subunit: BAR1_01400. Alternatively: Ammonia + 3 NADP+ + 2 H2O <=> Nitrite + 3 NADPH + 3 H+ (R00789, EC 1.7.1.4). Catalysed by nitrite reductase [NAD(P)H] small subunit: nirD; nitrite reductase [NAD(P)H] large subunit: BAR1_01400.

[Further reactions]
  Nitrate => Nitrite. Nitrate + Hydroquinone <=> Nitrite + Quinone + H2O (R09497, EC 1.7.5.1). Catalysed by nitrate reductase / nitrite oxidoreductase, alpha subunit: BAR1_02865; nitrate reductase / nitrite oxidoreductase, beta subunit: narH; nitrate reductase gamma subunit: narI.
  Ammonia => L-Glutamine. ATP + L-Glutamate + Ammonia <=> ADP + Orthophosphate + L-Glutamine (R00253, EC 6.3.1.2). Catalysed by glutamine synthetase: BAR1_03785, BAR1_03795, BAR1_04070, glnA (BAR1_06265), BAR1_12025, glnT (BAR1_12125).
  L-Glutamate <=> Ammonia. L-Glutamate + NAD+ + H2O <=> 2-Oxoglutarate + Ammonia + NADH + H+ (R00243, EC 1.4.1.3). Catalysed by glutamate dehydrogenase (NAD(P)+): BAR1_10635.
  L-Glutamate <=> Ammonia. L-Glutamate + NADP+ + H2O <=> 2-Oxoglutarate + Ammonia + NADPH + H+ (R00248, EC 1.4.1.13, 1.4.1.3). Catalysed by glutamate dehydrogenase (NAD(P)+): BAR1_10635; glutamate synthase (NADPH) large chain: BAR1_01905; glutamate synthase (NADPH) small chain: BAR1_01890, BAR1_11895.
  L-Glutamine => L-Glutamate. 2 L-Glutamate + NADP+ <=> L-Glutamine + 2-Oxoglutarate + NADPH + H+ (R00114, EC 1.4.1.13). Catalysed by glutamate synthase (NADPH) large chain: BAR1_01905; glutamate synthase (NADPH) small chain: BAR1_01890, BAR1_11895.
  CO2 => HCO3-. HCO3- + H+ <=> CO2 + H2O (R10092, EC 4.2.1.1). Catalysed by carbonic anhydrase: BAR1_16455.
  Hydroxylamine => Ammonia. Ammonia + NAD+ + H2O <=> Hydroxylamine + NADH + H+ (R00143, EC 1.7.99.1). Catalysed by nitrite reductase (NO-forming) / hydroxylamine reductase: BAR1_16565.
  2-Nitropropane => Nitrite. Ethylnitronate + Oxygen + Reduced FMN <=> Acetaldehyde + Nitrite + FMN + H2O (R00025, EC 1.13.12.16). Catalysed by nitronate monooxygenase: BAR1_05095.

[Other genes on the map]
  BAR1_02855: NarK/NasA family nitrate transporter [K02575]

[Modules complete in this genome]
  Denitrification, nitrate => nitrogen (M00529)
